Organism: Peteryoungia glycinendophytica. Proteins placed by automatic annotation (unreviewed entries).

Sub-pathway: CMP-3-deoxy-D-manno-octulosonate from 3-deoxy-D-manno-octulosonate and CTP
Step 1 of 1: 3-deoxy-manno-octulosonate cytidylyltransferase (EC 2.7.7.38). Genes: kdsB (FJQ55_00880, A0A504UWA6)
  3-deoxy-alpha-D-manno-oct-2-ulosonate + CTP = CMP-3-deoxy-beta-D-manno-octulosonate + diphosphate [RHEA:23448]

Pathway: CMP-3-deoxy-D-manno-octulosonate biosynthesis (nucleotide-sugar biosynthesis) in Peteryoungia glycinendophytica.
